Pentose phosphate pathway in Mucilaginibacter celer

Class: Carbohydrate degradation. Proteins placed by automatic annotation (unreviewed entries).

Sub-pathway: D-glyceraldehyde 3-phosphate and beta-D-fructose 6-phosphate from D-ribose 5-phosphate and D-xylulose 5-phosphate (non-oxidative stage)
Step 2 of 3: transaldolase (EC 2.2.1.2). Genes: tal (HYN43_007885, A0A494VPW8), tal (HYN43_025035, A0A494VVD9)
  D-sedoheptulose 7-phosphate + D-glyceraldehyde 3-phosphate = D-erythrose 4-phosphate + beta-D-fructose 6-phosphate [RHEA:17053]

Sub-pathway: D-ribulose 5-phosphate from D-glucose 6-phosphate (oxidative stage)
Step 1 of 3: glucose-6-phosphate dehydrogenase (NADP(+)) (EC 1.1.1.49); glucose-6-phosphate dehydrogenase [NAD(P)(+)] (EC 1.1.1.363). Genes: zwf (HYN43_025050, A0A494W4W6)
  D-glucose 6-phosphate + NADP(+) = 6-phospho-D-glucono-1,5-lactone + NADPH + H(+) [RHEA:15841]
Step 2 of 3: 6-phosphogluconolactonase (EC 3.1.1.31). Genes: pgl (HYN43_025055, A0A494W3N0)
  6-phospho-D-glucono-1,5-lactone + H2O = 6-phospho-D-gluconate + H(+) [RHEA:12556]
Step 3 of 3: phosphogluconate dehydrogenase (NADP(+)-dependent, decarboxylating) (EC 1.1.1.44). Genes: gndA (HYN43_025045, A0A494VW90)
  6-phospho-D-gluconate + NADP(+) = D-ribulose 5-phosphate + CO2 + NADPH [RHEA:10116]
